One subsystem of EMBL GEMs Bifidobacterium aesculapii DSM 26737, a genome-scale metabolic model of Bifidobacterium aesculapii DSM 26737: 3 reactions and 5 genes.
The model file names no subsystems; reactions are grouped by the subsystem or pathway that their identifiers have in BiGG, VMH, KEGG or MetaCyc, so a group may be only a fragment of its pathway.

1. Lacaldehyde reductase (R-propane-1,2-diol forming), EC 1.1.1.77
   H+ + D-Lactaldehyde + NADH <=> (R)-Propane-1,2-diol + NAD+  (cytosol)
   Genes: WP_055428293.1

2. Methylglyoxal synthase, EC 4.2.3.3
   Dihydroxyacetone phosphate => Methylglyoxal + Phosphate  (cytosol)
   Genes: WP_055428213.1 (can also be spontaneous)

3. Aldose reductase (methylglyoxal), EC 1.1.1.-
   H+ + Methylglyoxal + NADPH => Acetol + NADP+  (cytosol)
   Genes: WP_055426827.1 or WP_055426880.1 or WP_055427713.1

Subsystem: Methylglyoxal Metabolism